Target: BAK1
Organism: Homo sapiens
Evidence: text mining, prediction, high-throughput screens or automatic expansion of pathway diagrams; not curated as such by hand
Identifier: Q16611
Protein name: Bcl-2 homologous antagonist/killer

Text-mined or predicted regulation:
DDIT3 (DNA damage-inducible transcript 3 protein) induces transcription of BAK1 [ExTRI, GEREDB; PMID 14612528, 16597647, 17166886, 23339468]
DDIT3 (DDIT3 upstream open reading frame protein) induces transcription of BAK1 [ExTRI, GEREDB; PMID 14612528, 16597647, 17166886, 23339468]
NFKB1 complex induces transcription of BAK1 [ExTRI; PMID 17991745, 22318685]
NFKB1+NFKB2 complex induces transcription of BAK1 [ExTRI; PMID 17991745, 22318685]
NFKB1+REL complex induces transcription of BAK1 [ExTRI; PMID 17991745, 22318685]
NFKB1+RELA complex induces transcription of BAK1 [ExTRI; PMID 17991745, 22318685]
NFKB1+RELB complex induces transcription of BAK1 [ExTRI; PMID 17991745, 22318685]
NFKB2 complex induces transcription of BAK1 [ExTRI; PMID 17991745, 22318685]
NFKB2+REL complex induces transcription of BAK1 [ExTRI; PMID 17991745, 22318685]
NFKB2+RELA complex induces transcription of BAK1 [ExTRI; PMID 17991745, 22318685]
NFKB2+RELB complex induces transcription of BAK1 [ExTRI; PMID 17991745, 22318685]
REL complex induces transcription of BAK1 [ExTRI; PMID 17991745, 22318685]
RELA complex induces transcription of BAK1 [ExTRI; PMID 17991745, 22318685]
RELA+RELB complex induces transcription of BAK1 [ExTRI; PMID 17991745, 22318685]
RELB complex induces transcription of BAK1 [ExTRI; PMID 17991745, 22318685]
REL+RELA complex induces transcription of BAK1 [ExTRI; PMID 17991745, 22318685]
REL+RELB complex induces transcription of BAK1 [ExTRI; PMID 17991745, 22318685]
WT1 (Wilms tumor protein) induces transcription of BAK1 [ExTRI; PMID 16166292, 19050011]
CEBPG (CCAAT/enhancer-binding protein gamma) induces transcription of BAK1 [ExTRI; PMID 23339468]
CXXC1 (CXXC-type zinc finger protein 1) induces transcription of BAK1 [ExTRI; PMID 23954442]
ESR1 (Estrogen receptor) induces transcription of BAK1 [ExTRI; PMID 9500190]
FOSB+JUN complex induces transcription of BAK1 [ExTRI; PMID 17991745]
FOSB+JUNB complex induces transcription of BAK1 [ExTRI; PMID 17991745]
FOSB+JUND complex induces transcription of BAK1 [ExTRI; PMID 17991745]
FOSL1+JUN complex induces transcription of BAK1 [ExTRI; PMID 17991745]
FOSL1+JUNB complex induces transcription of BAK1 [ExTRI; PMID 17991745]
FOSL1+JUND complex induces transcription of BAK1 [ExTRI; PMID 17991745]
FOSL2+JUN complex induces transcription of BAK1 [ExTRI; PMID 17991745]
FOSL2+JUNB complex induces transcription of BAK1 [ExTRI; PMID 17991745]
FOSL2+JUND complex induces transcription of BAK1 [ExTRI; PMID 17991745]
FOS+JUN complex induces transcription of BAK1 [ExTRI; PMID 17991745]
FOS+JUNB complex induces transcription of BAK1 [ExTRI; PMID 17991745]
FOS+JUND complex induces transcription of BAK1 [ExTRI; PMID 17991745]
JUN complex induces transcription of BAK1 [ExTRI; PMID 17991745]
JUNB complex induces transcription of BAK1 [ExTRI; PMID 17991745]
JUNB+JUND complex induces transcription of BAK1 [ExTRI; PMID 17991745]
JUND complex induces transcription of BAK1 [ExTRI; PMID 17991745]
JUN+JUNB complex induces transcription of BAK1 [ExTRI; PMID 17991745]
JUN+JUND complex induces transcription of BAK1 [ExTRI; PMID 17991745]
SP3 (Transcription factor Sp3) induces transcription of BAK1 [ExTRI; PMID 16732318]
TP73 (Tumor protein p73) induces transcription of BAK1 [ExTRI; PMID 21233848]
ZNF148 (Zinc finger protein 148) induces transcription of BAK1 [ExTRI; PMID 20850481]
Transcription factors without a cited paper, each regulates transcription of BAK1: CEBPA, E2F1, ETS1, FOS, FOXA1, GATA3, HNF4A, TFAP2C [PAZAR, DoRothEA confidence D]; CTCF, STAT1 [ENCODE-proximal, PAZAR, DoRothEA confidence D]